Pathway: Type I polyketide structures - Streptomyces parvulus
KEGG pathway spav01052
Organism: Streptomyces parvulus (Prokaryotes > Bacteria > Actinomycetota > Streptomyces)
The steps and any description are KEGG's general ones. This genome's genes are matched to them by orthology.
Class: Metabolism > Metabolism of terpenoids and polyketides

## Genes
- Spa2297_32565: 3-amino-5-hydroxybenzoic acid synthase [K15466]
- Spa2297_32570: tryptophan halogenase [K16033]
- Spa2297_32540: hypothetical protein [K15670; EC 6.2.1.74]
- Spa2297_32555: beta-ketoacyl synthase [K15672]
- Spa2297_32560: polyketide synthase [K15673]
- Spa2297_32605: 3-(3-hydroxyphenyl)propionate hydroxylase [K16022]
